Organism: Avicennia marina
Source: MapMan bin assignment (PLAZA 5.0)

Transcription (4):
MSTRG.21553, MSTRG.26530, MSTRG.432, MSTRG.8085

Post-transcriptional modification (21):
MSTRG.2497, MSTRG.4318, MSTRG.26108, MSTRG.20938, MSTRG.6451, MSTRG.5086, MSTRG.9320, MSTRG.19882, MSTRG.12795, MSTRG.27944, MSTRG.4595, MSTRG.14187, MSTRG.18022, MSTRG.26109, MSTRG.19934, MSTRG.17232, MSTRG.5140, MSTRG.389, MSTRG.8471, MSTRG.2674, MSTRG.78

Processing factor (1):
MSTRG.10908

Processing factor (5):
MSTRG.18841, MSTRG.20964, MSTRG.23982, MSTRG.630, MSTRG.7864

Processing factor (2):
MSTRG.6231, MSTRG.26216

RNA helicase (1):
MSTRG.10301

RNA endonuclease (2):
MSTRG.17308, MSTRG.17694

ITS1 removal (3):
MSTRG.13840, MSTRG.27741, MSTRG.12917

ITS2 removal (3):
MSTRG.20931 MSTRG.24809 MSTRG.9655

MapMan bin: Protein biosynthesis > ribosome biogenesis > rRNA biosynthesis
Identifier: 17.1.1
Parent bin: Protein biosynthesis > ribosome biogenesis
Child terms with annotated genes: Protein biosynthesis > ribosome biogenesis > rRNA biosynthesis > rRNA transcription (4); Protein biosynthesis > ribosome biogenesis > rRNA biosynthesis > post-transcriptional rRNA modification (21); Protein biosynthesis > ribosome biogenesis > rRNA biosynthesis > rRNA processing factor (APUM23) (1); Protein biosynthesis > ribosome biogenesis > rRNA biosynthesis > rRNA processing factor (IRP1) (5); Protein biosynthesis > ribosome biogenesis > rRNA biosynthesis > rRNA processing factor (RRP1) (2); Protein biosynthesis > ribosome biogenesis > rRNA biosynthesis > RNA helicase (ROK1) (1); Protein biosynthesis > ribosome biogenesis > rRNA biosynthesis > RNA endonuclease (FCF1) (2); Protein biosynthesis > ribosome biogenesis > rRNA biosynthesis > ITS1 rRNA removal (3); Protein biosynthesis > ribosome biogenesis > rRNA biosynthesis > ITS2 rRNA removal (3)
